One subsystem of Gut microbiome atlas model msp_0365, a genome-scale metabolic model of unclassified Lachnospiraceae (metagenomic species pangenome msp_0365): 4 reactions.
The model file names no subsystems; reactions are grouped by the subsystem or pathway that their identifiers have in BiGG, VMH, KEGG or MetaCyc, so a group may be only a fragment of its pathway.

reaction | equation | compartment | EC | gene rule | PMID
L-Aspartate 1-carboxy-lyase | L-Aspartate + H+ => CO2 + beta-Alanine | cytosol | 4.1.1.11, 4.1.1.15 | - | -
3-Aminopropanoate:2-oxoglutarate aminotransferase | 2-Oxoglutarate + beta-Alanine <=> L-Glutamate + 3-Oxopropanoate | cytosol | 2.6.1.19, 2.6.1.55 | - | -
(R)-Pantoate:beta-alanine ligase (AMP-forming) | ATP + beta-Alanine + Pantoate => PPi + AMP + PAN | cytosol | 6.3.2.1 | - | -
Propanoyl-CoA:(acceptor) 2,3-oxidoreductase | Acrylyl-CoA + FADH2 => FAD + Propionyl-CoA | cytosol | 1.3.99.3 | - | -

Subsystem: beta-Alanine metabolism